Chondroitin sulfate biosynthesis in Rousettus aegyptiacus

Class: Glycan metabolism. Proteins placed by automatic annotation (unreviewed entries).

Member: protein xylosyltransferase (EC 2.4.2.26). Genes: HJG63_020761 (A0A7J8F546), HJG63_020762 (A0A7J8GIY8)
  L-seryl-[protein] + UDP-alpha-D-xylose = 3-O-(beta-D-xylosyl)-L-seryl-[protein] + UDP + H(+) [RHEA:50192]
